Glycine biosynthesis in Gemmobacter caeni

Class: Amino-acid biosynthesis. Proteins placed by automatic annotation (unreviewed entries).

Sub-pathway: glycine from L-serine
Step 1 of 1: glycine hydroxymethyltransferase (EC 2.1.2.1). Genes: glyA (C8N34_12511, A0A2T6AG28), glyA (C8N34_106165, A0A2T6B1T7)
  (6R)-5,10-methylene-5,6,7,8-tetrahydrofolate + glycine + H2O = (6S)-5,6,7,8-tetrahydrofolate + L-serine [RHEA:15481]
